Organism: Marchantia polymorpha
Source: MapMan bin assignment (PLAZA 5.0)

Glutamine:fructose-6-phosphate amidotransferase (1):
Mapoly0131s0027

Glucosamine 6-phosphate (1):
Mapoly0046s0019

Mutase (1):
Mapoly0074s0077

Pyrophosphorylase (2):
Mapoly0019s0078 Mapoly0089s0037

MapMan bin: Carbohydrate metabolism > nucleotide sugar biosynthesis > UDP-N-acetylglucosamine biosynthesis > de novo biosynthesis
Identifier: 3.13.9.1
Parent bin: Carbohydrate metabolism > nucleotide sugar biosynthesis > UDP-N-acetylglucosamine biosynthesis
Child terms with annotated genes: Carbohydrate metabolism > nucleotide sugar biosynthesis > UDP-N-acetylglucosamine biosynthesis > de novo biosynthesis > glutamine:fructose-6-phosphate amidotransferase (1); Carbohydrate metabolism > nucleotide sugar biosynthesis > UDP-N-acetylglucosamine biosynthesis > de novo biosynthesis > glucosamine 6-phosphate N-acetyltransferase (1); Carbohydrate metabolism > nucleotide sugar biosynthesis > UDP-N-acetylglucosamine biosynthesis > de novo biosynthesis > N-acetylglucosamine-phosphate mutase (1); Carbohydrate metabolism > nucleotide sugar biosynthesis > UDP-N-acetylglucosamine biosynthesis > de novo biosynthesis > UDP-N-acetylglucosamine pyrophosphorylase (2)
